One subsystem of Path2Models BMID000000141273, a genome-scale metabolic model of Brucella microti (strain CCM 4915): 32 reactions and 49 genes.
The model assigns no subsystems; reactions are grouped by the KEGG pathway of their KEGG reaction, so a group may be only a fragment of its pathway. Arrows are two-way because the pipeline did not curate directions.

- H(+) + GDP-4-dehydro-6-deoxy-alpha-D-mannose(2-) + NADPH <=> GDP-beta-L-fucose(2-) + NADP(+) in the intracellular. GDP-L-fucose:NADP+ 4-oxidoreductase (3,5-epimerizing) (EC 1.1.1.271), encoded by BMI_II415.
- H(+) + UDP-N-acetyl-3-O-(1-carboxylatovinyl)-alpha-D-glucosamine + NADPH <=> NADP(+) + UDP-N-acetyl-alpha-D-muramate in the intracellular. UDP-N-acetylmuramate:NADP+ oxidoreductase (EC 1.1.1.158), encoded by BMI_I1441 or MetaCyc_GJUE_1437_MONOMER.
- H(+) + NADH(2-) + UDP-N-acetyl-3-O-(1-carboxylatovinyl)-alpha-D-glucosamine <=> UDP-N-acetyl-alpha-D-muramate + NAD(+) in the intracellular. UDP-N-acetylmuramate:NADP+ oxidoreductase (EC 1.1.1.158), encoded by BMI_I1441.
- H2O + UDP-D-glucose(2-) + 2 NAD(+) <=> 3 H(+) + 2 NADH(2-) + UDP-alpha-D-glucuronate(3-) in the intracellular. UDP-glucose:NAD+ 6-oxidoreductase (EC 1.1.1.22), encoded by BMI_II539 or MetaCyc_GJUE_2741_MONOMER.
- H2O + GDP-4-dehydro-6-deoxy-alpha-D-mannose(2-) <=> GDP-alpha-D-mannose in the intracellular. GDP-mannose 4,6-hydro-lyase (GDP-4-dehydro-6-deoxy-D-mannose-forming) (EC 4.2.1.47), encoded by BMI_I524 or BMI_II416 or MetaCyc_GJUE_2618_MONOMER or MetaCyc_GJUE_524_MONOMER.
- H(+) + GTP + alpha-D-mannose 1-phosphate(2-) <=> diphosphate(3-) + GDP-alpha-D-mannose in the intracellular. GTP:alpha-D-mannose-1-phosphate guanylyltransferase (EC 2.7.7.13), encoded by BMI_I537 or BMI_II343 or MetaCyc_GJUE_2545_MONOMER.
- H(+) + GDP-alpha-D-mannose + phosphate <=> H(+) + GDP(2-) + alpha-D-mannose 1-phosphate(2-) in the intracellular. GDP:D-mannose-1-phosphate guanylyltransferase (EC 2.7.7.22), encoded by BMI_I537 or BMI_II343 or MetaCyc_GJUE_2545_MONOMER or MetaCyc_GJUE_537_MONOMER.
- alpha-D-mannose 1-phosphate(2-) <=> D-mannopyranose 6-phosphate(2-) in the intracellular. D-mannose 6-phosphate 1,6-phosphomutase (EC 5.4.2.8), encoded by BMI_I536 or BMI_II344 or MetaCyc_GJUE_536_MONOMER.
- 2 H(+) + D-mannopyranose 6-phosphate(2-) + Protein histidine <=> D-mannopyranose + Protein N(pi)-phospho-L-histidine in the intracellular. Protein-N(pai)-phosphohistidine:sugar N(pai)-phosphotransferase (EC 2.7.1.69), encoded by BMI_I2116.
- H(+) + D-mannopyranose 6-phosphate(2-) + ADP <=> D-mannopyranose + ATP in the intracellular. ATP:D-mannose 6-phosphotransferase (EC 2.7.1.1, 2.7.1.7), encoded by BMI_I2116.
- beta-D-fructofuranose 6-phosphate(2-) <=> D-mannopyranose 6-phosphate(2-) in the intracellular. D-mannose-6-phosphate aldose-ketose-isomerase (EC 5.3.1.8), encoded by BMI_I538 or MetaCyc_GJUE_2545_MONOMER or MetaCyc_GJUE_538_MONOMER.
- H(+) + diphosphate(3-) + UDP-D-glucose(2-) <=> H(+) + UTP (3-) + alpha-D-glucose 1-phosphate(2-) in the intracellular. UTP:alpha-D-glucose-1-phosphate uridylyltransferase (EC 2.7.7.9), encoded by BMI_II73 or MetaCyc_GJUE_2275_MONOMER.
- alpha-D-glucose 6-phosphate(2-) <=> alpha-D-glucose 1-phosphate(2-) in the intracellular. alpha-D-Glucose 1-phosphate 1,6-phosphomutase (EC 5.4.2.10, 5.4.2.2, 5.4.2.5, 5.4.2.6, 5.4.2.8), encoded by BMI_I61 or MetaCyc_GJUE_2546_MONOMER or MetaCyc_GJUE_61_MONOMER.
- H(+) + diphosphate(3-) + CDP-D-glucose(2-) <=> H(+) + CTP(3-) + alpha-D-glucose 1-phosphate(2-) in the intracellular. CTP:alpha-D-glucose-1-phosphate cytidylyltransferase (EC 2.7.7.33), encoded by BMI_II436.
- alpha-D-galactose 1-phosphate(2-) + UDP-D-glucose(2-) <=> alpha-D-glucose 1-phosphate(2-) + UDP-alpha-D-galactose in the intracellular. UDP-glucose:alpha-D-galactose-1-phosphate uridylyltransferase (EC 2.7.7.12), no gene assigned.
- UDP-D-glucose(2-) <=> UDP-alpha-D-galactose in the intracellular. UDP-glucose 4-epimerase (EC 5.1.3.2), encoded by BMI_I1071 or BMI_I710 or BMI_II537 or MetaCyc_GJUE_1070_MONOMER or MetaCyc_GJUE_2739_MONOMER.
- H(+) + diphosphate(3-) + UDP-N-acetyl-alpha-D-glucosamine(2-) <=> H(+) + UTP (3-) + N-acetyl-alpha-D-glucosamine 1-phosphate(2-) in the intracellular. UTP:N-acetyl-alpha-D-glucosamine-1-phosphate uridylyltransferase (EC 2.7.7.23), encoded by BMI_II577 or MetaCyc_GJUE_2779_MONOMER.
- H(+) + CoA + N-acetyl-alpha-D-glucosamine 1-phosphate(2-) <=> acetyl-CoA(4-) + alpha-D-glucosamine 1-phosphate(1-) in the intracellular. Acetyl-CoA:D-glucosamine-1-phosphate N-acetyltransferase (EC 2.3.1.157), encoded by BMI_II577 or MetaCyc_GJUE_2779_MONOMER.
- H(+) + CoA + N-acetyl-D-glucosamine 6-phosphate <=> acetyl-CoA(4-) + 2-ammonio-2-deoxy-D-glucopyranose 6-phosphate(1-) in the intracellular. acetyl-CoA:D-glucosamine-6-phosphate N-acetyltransferase (EC 2.3.1.4), encoded by BMI_II905.
- L-glutamine zwitterion + beta-D-fructofuranose 6-phosphate(2-) <=> 2-ammonio-2-deoxy-D-glucopyranose 6-phosphate(1-) + L-glutamate in the intracellular. L-glutamine:D-fructose-6-phosphate isomerase (deaminating) (EC 2.6.1.16), encoded by BMI_II576 or BMI_II906 or MetaCyc_GJUE_2778_MONOMER or MetaCyc_GJUE_3108_MONOMER.
- H2O + N-acetyl-D-glucosamine 6-phosphate <=> acetate + 2-ammonio-2-deoxy-D-glucopyranose 6-phosphate(1-) in the intracellular. N-Acetyl-D-glucosamine-6-phosphate amidohydrolase (EC 3.5.1.25), encoded by BMI_II905 or MetaCyc_GJUE_3107_MONOMER.
- H2O + chitin <=> acetate + chitosan in the intracellular. Chitin amidohydrolase (EC 3.5.1.41), encoded by MetaCyc_GJUE_352_MONOMER.
- alpha-D-glucosamine 1-phosphate(1-) <=> 2-ammonio-2-deoxy-D-glucopyranose 6-phosphate(1-) in the intracellular. D-Glucosamine 1-phosphate 1,6-phosphomutase (EC 5.4.2.10, 5.4.2.2), encoded by BMI_I1710 or MetaCyc_GJUE_1706_MONOMER.
- H2O + 2-ammonio-2-deoxy-D-glucopyranose 6-phosphate(1-) <=> NH4(+) + beta-D-fructofuranose 6-phosphate(2-) in the intracellular. D-glucosamine-6-phosphate aminohydrolase (ketol isomerizing) (EC 3.5.99.6), encoded by BMI_II576 or BMI_II906.
- beta-D-fructofuranose 6-phosphate(2-) <=> alpha-D-glucose 6-phosphate(2-) in the intracellular. alpha-D-Glucose 6-phosphate ketol-isomerase (EC 5.3.1.9), encoded by BMI_I291 or MetaCyc_GJUE_291_MONOMER.
- H(+) + alpha-D-glucose 6-phosphate(2-) + ADP <=> ATP + alpha-D-glucose in the intracellular. ATP:alpha-D-glucose 6-phosphotransferase (EC 2.7.1.1, 2.7.1.2), encoded by BMI_II1043.
- an oligophosphate + alpha-D-glucose <=> an oligophosphate + alpha-D-glucose 6-phosphate(2-) in the intracellular. Polyphosphate:D-glucose 6-phosphotransferase (EC 2.7.1.63), encoded by BMI_II1043.
- H(+) + ADP + beta-D-fructofuranose 6-phosphate(2-) <=> beta-D-fructofuranose + ATP in the intracellular. ATP:D-fructose 6-phosphotransferase (EC 2.7.1.1, 2.7.1.4), encoded by BMI_I118 or MetaCyc_GJUE_118_MONOMER.
- UDP-N-acetyl-alpha-D-glucosamine(2-) + phosphoenolpyruvate <=> UDP-N-acetyl-3-O-(1-carboxylatovinyl)-alpha-D-glucosamine + phosphate in the intracellular. Phosphoenolpyruvate:UDP-N-acetyl-D-glucosamine 1-carboxyvinyl-transferase (EC 2.5.1.7), encoded by BMI_I258 or MetaCyc_GJUE_258_MONOMER.
- N-acetyl-D-glucosamine 6-phosphate <=> N-acetyl-D-mannosamine-6-phosphate in the intracellular. N-Acetyl-D-glucosamine 6-phosphate 2-epimerase (EC 5.1.3.9), encoded by BMI_II408.
- H(+) + N-acetyl-D-mannosamine-6-phosphate + ADP <=> ATP + N-acetyl-alpha-D-mannosamine in the intracellular. ATP:N-acyl-D-mannosamine 6-phosphotransferase (EC 2.7.1.59, 2.7.1.60), encoded by BMI_II408.
- (R)-lactate + N-acetyl-D-glucosamine 6-phosphate <=> N-acetyl-beta-muramate 6-phosphate + H2O in the intracellular. N-acetylmuramate 6-phosphate hydro-lyase (N-acetyl-D-glucosamine 6-phosphate forming) (EC 4.2.1.126), no gene assigned.

Subsystem: Amino sugar and nucleotide sugar metabolism